# Protein biosynthesis > organelle machinery > plastidial ribosome > small ribosomal subunit proteome > component psRPS1

Organism: Lupinus albus
Source: MapMan bin assignment (PLAZA 5.0)

Genes assigned to this bin (3):
- Lalb_Chr07g0181881
- Lalb_Chr20g0120631
- Lalb_Chr15g0089031

Identifier: 17.7.2.2.1
Parent bin: Protein biosynthesis > organelle machinery > plastidial ribosome > small ribosomal subunit proteome
